Organism: Lathyrus sativus

Inferred computationally, by protein orthology, from the curated rice pathway; names of forms and residue numbers follow that pathway's proteins.

Steps (the source gives no order; links and order are inferred where one step's product is used by another):

Step 1: Expression of CRL6
Outputs: gene-LATHSAT_LOCUS30228
Location: nucleoplasm
Followed by: step 2

Step 2: Expression of IAA6
Outputs: Homologues of OsIAA18 - Auxin-responsive Aux/IAA gene family member (LOC_OS05G44810)
Location: nucleoplasm
Activators (+): gene-LATHSAT_LOCUS30228
Where:
  Homologues of OsIAA18 - Auxin-responsive Aux/IAA gene family member (LOC_OS05G44810) = any of gene-LATHSAT_LOCUS5287, gene-LATHSAT_LOCUS13946

Step 3: Expression of FSM
Outputs: gene-LATHSAT_LOCUS11377
Location: nucleoplasm

Genes (4): gene-LATHSAT_LOCUS11377, gene-LATHSAT_LOCUS13946, gene-LATHSAT_LOCUS30228, gene-LATHSAT_LOCUS5287

Name of the pathway: Crown root development
Plant Reactome R-LST-9030680

Parent pathway: Root structure development